Organism: Solanum tuberosum
Source: PotatoCyc_SGN Gramene table (computationally predicted pathway/genome database)
The source copy stores no step order; order and directions below are inferred from shared metabolites.

Reaction steps:
1. (3R)-3-hydroxybutanoyl-CoA <=> crotonyl-CoA + H2O (EC 4.2.1.55)
   enzyme: ENOYL-COA-HYDRATASE, encoded by SGNU284252, SGNU293692
   enzyme: ENOYL-COA HYDRATASE, encoded by SGNU291816, SGNU277305, SGNU280104, SGNU299016
   enzyme: ENOYL COA HYDRATASE, encoded by SGNU271614
2. 2 acetyl-CoA <=> acetoacetyl-CoA + coenzyme A (EC 2.3.1.16, 2.3.1.9)
   enzyme: ACETYL-COA C-ACETYLTRANSFERASE, encoded by SGNU275642, SGNU275643

Genes (9): SGNU284252, SGNU291816, SGNU271614, SGNU277305, SGNU280104, SGNU293692, SGNU299016, SGNU275642, SGNU275643

This is the pathway lysine degradation II

Identifier: LYSINE-DEG1-PWY
Synonyms: lysine degradation I
Pathway class: L-lysine Degradation
Linked pathways: glutaryl-CoA -> glutaryl-CoA degradation
Expected taxonomic range: Magnoliophyta; Metazoa
Evidence in the reference record: computational

Summary (from the reference record of this pathway):
Background

L-lysine is an essential amino acid in humans. It is required for protein synthesis, enzyme catalysis, and L-carnitine biosynthesis. The first two steps of this lysine catabolic pathway mirror the terminal steps of lysine biosynthesis in lower eukaryotes. L-lysine is converted to L-saccharopine in the first step, and this pathway is also referred to as the saccharopine pathway. In higher eukaryotes, this mitochondrial pathway is the primary pathway for lysine catabolism in most tissues. L-lysine may also be catabolized via L-pipecolate in an alternate pathway in some tissues [PMID 19932104].

About this Pathway

The first two reactions are catalyzed by bifunctional α-aminoadipic semialdehyde synthase, mitochondrial which possesses both lysine-ketoglutarate reductase and saccharopine dehydrogenase activities [PMID 10775527]. The nitrogen atom of (S)-2-amino-6-oxohexanoate is derived from the ε amino group of L-lysine. In the next step of the pathway, (S)-2-amino-6-oxohexanoate is converted to L-2-aminoadipate by α-aminoadipic semialdehyde dehydrogenase [PMID 16491085]. The enzyme kynurenine/alpha-aminoadipate aminotransferase then transaminates L-2-aminoadipate to 2-oxoadipate [PMID 12126930].

Mitochondrial probable 2-oxoglutarate dehydrogenase E1 component DHKTD1 is one of two known isoforms of the E1 subunit of the 2-ketoglutarate dehydrogenase complex. The 2-ketoglutarate dehydrogenase complex catalyzes the decarboxylation of 2-oxoglutarate to succinyl-CoA within the TCA cycle III (animals) [PMID 11477096]. The probable 2-oxoglutarate dehydrogenase E1 component DHKTD1 may mediate the decarboxylation of 2-oxoadipate to glutaryl-CoA in the last step of this pathway [PMID 23141293].
